Chloroalkane and chloroalkene degradation - Gimesia fumaroli
KEGG pathway gfm00625
Organism: Gimesia fumaroli (Prokaryotes > Bacteria > Planctomycetota > Gimesia)
Projected from a reference pathway through KEGG orthologs, so not all of it need apply to this organism.
Class: Metabolism > Xenobiotics biodegradation and metabolism

[Reactions]
* Chloroacetaldehyde => Chloroacetic acid. Chloroacetaldehyde + NAD+ + H2O <=> Chloroacetic acid + NADH + H+ (R05286, EC 1.2.1.3). Catalysed by aldehyde dehydrogenase (NAD+): puuC_1 (Enr17x_32100), feaB (Enr17x_40310).
* Chloroacetic acid => Glycolate. Chloroacetic acid + H2O <=> Glycolate + Hydrochloric acid (R05287, EC 3.8.1.2). Catalysed by 2-haloacid dehalogenase: Enr17x_54160.
* trans-3-Chloro-2-propene-1-ol => trans-3-Chloroallyl aldehyde. trans-3-Chloro-2-propene-1-ol + NAD+ <=> trans-3-Chloroallyl aldehyde + NADH + H+ (R05233, EC 1.1.1.1). Catalysed by alcohol dehydrogenase, propanol-preferring: adh (Enr17x_39790).
* trans-3-Chloroallyl aldehyde => trans-3-Chloroacrylic acid. trans-3-Chloroallyl aldehyde + H2O <=> trans-3-Chloroacrylic acid + 2 H+ (R05237, EC 1.2.1.3). Catalysed by aldehyde dehydrogenase (NAD+): puuC_1, feaB.
* cis-3-Chloro-2-propene-1-ol => cis-3-Chloroallyl aldehyde. cis-3-Chloro-2-propene-1-ol + NAD+ <=> cis-3-Chloroallyl aldehyde + NADH + H+ (R05234, EC 1.1.1.1). Catalysed by alcohol dehydrogenase, propanol-preferring: adh.
* cis-3-Chloroallyl aldehyde => cis-3-Chloroacrylic acid. cis-3-Chloroallyl aldehyde + H2O <=> cis-3-Chloroacrylic acid + 2 H+ (R05238, EC 1.2.1.3). Catalysed by aldehyde dehydrogenase (NAD+): puuC_1, feaB.
